Pyrimidine metabolism in Chlorella ohadii
Subsystem of Chlorella Ohadii GEM (fayazsoleymani/c_ohadii_GEM), a genome-scale metabolic model of Chlorella ohadii. It holds 20 reactions and 17 genes.
The model file names no subsystems; reactions are grouped by the subsystem or pathway that their identifiers have in BiGG, VMH, KEGG or MetaCyc, so a group may be only a fragment of its pathway.

1. Thymidylate 5'-phosphohydrolase (THYMIDYLATE-5-PHOSPHATASE-RXN), EC 3.1.3.35, 3.1.3.89
   H2O + dTMP => phosphate + thymidine  (cytoplasm)
   Genes: KAI7840876.1 or KAI7841551.1 or KAI7843779.1 or KAI7843965.1 or KAI7841826.1

2. dCMP phosphohydrolase;dCMP phosphatase (arm_RXN0-5292), EC 3.1.3.89
   H2O [cytoplasm] + dCMP [cytoplasm] => pmet_RXN0-5292 [0]
   Genes: KAI7840876.1 or KAI7841551.1 or KAI7843779.1 or KAI7843965.1 or KAI7841826.1

3. 2'-deoxycytidine kinase (RXN-14093), EC 2.7.1.74, 2.7.1.145
   ATP + 2'-deoxycytidine => ADP + dCMP + H+  (mitochondrion)
   Genes: KAI7842119.1

4. uridine 3' nucleotidase;3'UMP phosphatase (RXN-14115), EC 3.1.3.6
   uridine 3'-monophosphate + H2O => uridine + phosphate  (cytoplasm)
   Genes: KAI7841551.1

5. ATP:dTMP phosphotransferase (RXN-14122), EC 2.7.4.13
   dUMP [cytoplasm] + ATP [cytoplasm] + 0.000130404 prot_KAI7846406.1 [0] => dUDP [cytoplasm] + ADP [cytoplasm]
   Genes: KAI7842281.1

6. dUMP phosphohydrolase (arm_RXN-14143), EC 3.1.3.89
   dUMP [cytoplasm] + H2O [cytoplasm] => pmet_RXN-14143 [0]
   Genes: KAI7840876.1 or KAI7841551.1 or KAI7843779.1 or KAI7843965.1 or KAI7841826.1

7. 3'CMP phosphatase;cytidine 3'-phosphate phosphohydrolase;cytidine 3' nucleotidase (RXN-14090), EC 3.1.3.6
   cytidine-3'-monophosphate [cytoplasm] + H2O [cytoplasm] + 1.38718e-05 prot_KAI7841389.1 [0] => cytidine [cytoplasm] + phosphate [cytoplasm]
   Genes: KAI7841551.1

8. cytidine kinase (CYTIDINEKIN-RXN), EC 2.7.1.48
   cytidine + GTP => CMP + GDP + H+  (cytoplasm)
   Genes: (KAI7839001.1 and KAI7842593.1) or KAI7839002.1 Closed in the default model.

9. UTP:ammonia ligase (ADP-forming) (R00571)
   ammonia + UTP + ATP => phosphoric acid + ADP + CTP  (cytoplasm)
   Genes: KAI7835726.1

10. dTDP phosphohydrolase (R02092_r)
   phosphoric acid + dTMP => dTDP + H2O  (cytoplasm)
   Genes: KAI7836039.1 or KAI7844404.1

11. ATP:2'-deoxy-5-hydroxymethylcytidine-5'-diphosphate phosphotransferase_mitochondrion (R00139)
   ATP + 2'-Deoxy-5-hydroxymethylcytidine-5'-diphosphate => ADP + 2'-deoxy-5-hydroxymethylcytidine-5'-triphosphate  (mitochondrion)
   Genes: (KAI7844367.1 and KAI7845218.1) or KAI7840054.1

12. dCDP nucleotidohydrolase (R01667)
   H2O [mitochondrion] + dCDP [mitochondrion] + 3.00085e-05 prot_KAI7841107.1 [0] => dCMP [mitochondrion] + CPD-20124 [mitochondrion]
   Genes: KAI7836819.1 Closed in the default model.

13. Uridine 5'-monophosphate phosphohydrolase (R00963No1)
   3.23442e-06 prot_KAI7841826.1 + pmet_R00963 =>  (0)

14. Uridine 5'-monophosphate phosphohydrolase (R00963No2)
   3.93215e-05 prot_KAI7840876.1 + pmet_R00963 =>  (0)

15. Uridine 5'-monophosphate phosphohydrolase (R00963No3)
   1.7602e-05 prot_KAI7841551.1 + pmet_R00963 =>  (0)

16. Uridine 5'-monophosphate phosphohydrolase (R00963No4)
   3.64343e-06 prot_KAI7843965.1 + pmet_R00963 =>  (0)

17. Uridine 5'-monophosphate phosphohydrolase (R00963_bNo1)
   3.13955e-06 prot_KAI7841826.1 [0] + pmet_R00963 [boundary] =>

18. Uridine 5'-monophosphate phosphohydrolase (R00963_bNo2)
   3.70487e-05 prot_KAI7840876.1 [0] + pmet_R00963 [boundary] =>

19. Uridine 5'-monophosphate phosphohydrolase (R00963_bNo3)
   1.4291e-05 prot_KAI7841551.1 [0] + pmet_R00963 [boundary] =>

20. Uridine 5'-monophosphate phosphohydrolase (R00963_bNo4)
   4.22817e-06 prot_KAI7843965.1 [0] + pmet_R00963 [boundary] =>